One subsystem of AGORA2 Coprococcus eutactus ERR1022287, a genome-scale metabolic model of Coprococcus eutactus ERR1022287, version 2.01: 15 reactions and 9 genes.

reaction | equation | compartment | EC | gene rule | PMID
L-aspartate oxidase | L-aspartate + H2O + O2 -> Hydrogen peroxide + Ammonium + Oxaloacetate | cytosol | 1.4.3.16 | ERR1022287.contigs.RAST.CDS.1582 | -
L-aspartate oxidase | L-aspartate + Fumarate -> H+ + Iminoaspartate + Succinate | cytosol | 1.4.3.16 | - | -
quinolinate synthase | Dihydroxyacetone phosphate + Iminoaspartate -> 2 H2O + phosphate + quinolinate(2-) | cytosol | 4.1.99.- | ERR1022287.contigs.RAST.CDS.1585 | -
Nicotinate-Nucleotide Diphosphorylase (Carboxylating) | 2 H+ + 5-Phospho-alpha-D-ribose 1-diphosphate + quinolinate(2-) -> CO2 + Nicotinate D-ribonucleotide + Diphosphate | cytosol | 2.4.2.19 | ERR1022287.contigs.RAST.CDS.1583 | -
Nicotinate-Nucleotide Adenylyltransferase | ATP + H+ + Nicotinate D-ribonucleotide -> Deamino-NAD+ + Diphosphate | cytosol | 2.7.7.1, 2.7.7.18 | ERR1022287.contigs.RAST.CDS.1858 | -
NAD synthase (nh3) | ATP + Deamino-NAD+ + Ammonium -> AMP + H+ + NAD+ + Diphosphate | cytosol | 6.3.1.5, 6.3.5.1 | ERR1022287.contigs.RAST.CDS.1088 | -
NAD Synthase (Glutamine-Hydrolysing) | ATP + Deamino-NAD+ + L-glutamine + H2O -> AMP + L-glutamate + H+ + NAD+ + Diphosphate | cytosol | 6.3.5.1 | ERR1022287.contigs.RAST.CDS.1088 | -
Nicotinate-nucleotide dimethylbenzimidazole phosphoribosyltransferase | 5,6-Dimethylbenzimidazole + Nicotinate D-ribonucleotide -> N1-(5-Phospho-alpha-D-ribosyl)-5,6-dimethylbenzimidazole + H+ + Nicotinate | cytosol | 2.4.2.21 | - | -
NAPRTase | H+ + Nicotinate + 5-Phospho-alpha-D-ribose 1-diphosphate -> Nicotinate D-ribonucleotide + Diphosphate | cytosol | 2.4.2.11 | ERR1022287.contigs.RAST.CDS.2522 | -
nucleotide phosphatase | H+ + Nicotinate + alpha-D-Ribose 1-phosphate <-> Nicotinate D-ribonucleoside + phosphate | cytosol | 2.4.2.1 | ERR1022287.contigs.RAST.CDS.1888 | -
L-aspartate oxidase | L-aspartate + O2 -> Hydrogen peroxide + H+ + Iminoaspartate | cytosol | 1.4.3.16 | ERR1022287.contigs.RAST.CDS.1582 | -
NAD Kinase | ATP + NAD+ -> ADP + H+ + NADP+ | cytosol | 2.7.1.23 | ERR1022287.contigs.RAST.CDS.2214 | -
NAD kinase (dTTP) | dTTP + NAD+ -> dTDP + H+ + NADP+ | cytosol | 2.7.1.23 | ERR1022287.contigs.RAST.CDS.2214 | -
Purine-Nucleoside Phosphorylase | phosphate + N-Ribosylnicotinamide <-> H+ + Nicotinamide + alpha-D-Ribose 1-phosphate | cytosol | 2.4.2.-, 2.4.2.1 | ERR1022287.contigs.RAST.CDS.1888 | -
nicotinamidase | H2O + Nicotinamide -> Nicotinate + Ammonium | cytosol | 3.5.1.19 | ERR1022287.contigs.RAST.CDS.183 | -

Genes: ERR1022287.contigs.RAST.CDS.1582, ERR1022287.contigs.RAST.CDS.2214, ERR1022287.contigs.RAST.CDS.1088, ERR1022287.contigs.RAST.CDS.2522, ERR1022287.contigs.RAST.CDS.183, ERR1022287.contigs.RAST.CDS.1858, ERR1022287.contigs.RAST.CDS.1583, ERR1022287.contigs.RAST.CDS.1888, ERR1022287.contigs.RAST.CDS.1585

Subsystem: NAD metabolism